Organism: Homo sapiens
Modification: phosphorylation
Evidence: text mining, prediction, high-throughput screens or automatic expansion of pathway diagrams; not curated as such by hand; the effect may be indirect

Proteins and sites reported downstream:
CCR5: Ser349 [REACH; PMID 25923671]
RELA: Ser536 [REACH, Sparser; PMID 19073147, 34514075]

Upstream protein: CCL5
Protein name: C-C motif chemokine 5